Betaine biosynthesis via choline pathway in Chauna torquata

Class: Amine and polyamine biosynthesis. Proteins placed by automatic annotation (unreviewed entries).

Sub-pathway: betaine aldehyde from choline (cytochrome c reductase route)
Step 1 of 1: choline dehydrogenase (EC 1.1.99.1). Genes: Chdh (CHATOR_R06668, A0A7L0KKU0)
  choline + A = betaine aldehyde + AH2 [RHEA:17433]
